# Lin52
Organism: Rattus norvegicus (translated from human by orthology)
Identifier: A0A8I6GAV2

Regulation collected from pathway and interaction resources:
1. Dyrk1a activates Lin52 [BioGRID, HINT, PhosphoSite, REACH, RLIMS-P, Reactome, SIGNOR, Sparser, iPTMnet; PMID 21498571, 30206359, 30773093, 34728711, 21498570, 21878655, 24901999, 27308401, 28946006, 29942794, 32751160]
2. Dyrk1b acts on Lin52 [PhosphoSite, Sparser; PMID 29942794]
3. Binding partners, no direction known: Rbl1 [ELM, HINT; PMID 25917549, 33513914]; Rbl2 [ELM, HINT; PMID 25917549, 33513914, 17531812]